Proteasome - Nocardia terpenica
KEGG pathway ntp03050
Organism: Nocardia terpenica (Prokaryotes > Bacteria > Actinomycetota > Nocardia)
Genes are placed on KEGG's reference pathway by orthology. The organism may not use every step.
Class: Genetic Information Processing > Folding, sorting and degradation

Genes
- arc (CRH09_17110): proteasome ATPase [K13527]
- prcA (CRH09_17340): proteasome subunit alpha [K03432; EC 3.4.25.1]
- prcB (CRH09_17335): proteasome subunit beta [K03433; EC 3.4.25.1]
